Regulon: Vradi07g16030 targets
Species: Vigna radiata
Database: PlantRegMap
Method: promoter motif matches that lie in conserved elements or pass the FunTFBS conservation filter

Targets with a functional binding site (FunTFBS) (1):
Vradi11g03740

Targets with a motif in a conserved element (29):
Vradi03g02960, Vradi10g07580, Vradi07g17330, Vradi01g11140, Vradi10g02090, Vradi08g13330, Vradi07g15650, Vradi07g29830, Vradi02g10770, Vradi10g10820, Vradi06g03670, Vradi0073s00130, Vradi02g05020, Vradi05g02470, Vradi11g04040, Vradi09g03620, Vradi03g02950, Vradi05g08340, Vradi01g04280, Vradi08g16530, Vradi10g11360, Vradi08g23360, Vradi01g14750, Vradi0401s00050, Vradi10g00930,
Vradi11g01430, Vradi10g10670, Vradi07g07450, Vradi0267s00100
